Prostaglandin biosynthesis in Antrostomus carolinensis

Class: Lipid metabolism. Proteins placed by automatic annotation (unreviewed entries).

Member. Genes: N321_14280 (A0A094KB53)
  (9Z,12Z)-octadecadienoate + AH2 + O2 = (9S)-hydroxy-(10E,12Z)-octadecadienoate + A + H2O [RHEA:75459]
  (9Z,12Z)-octadecadienoate + AH2 + O2 = (9R)-hydroxy-(10E,12Z)-octadecadienoate + A + H2O [RHEA:75447]
  (9Z,12Z)-octadecadienoate + AH2 + O2 = (13S)-hydroxy-(9Z,11E)-octadecadienoate + A + H2O [RHEA:75451]
  (9Z,12Z)-octadecadienoate + AH2 + O2 = (13R)-hydroxy-(9Z,11E)-octadecadienoate + A + H2O [RHEA:75455]
